Phospholipid biosynthesis in Bordetella petrii DSM 12804

Genome GCF_000067205.1 (Betaproteobacteria); 7 of 8 orthologous groups present.

- PlsC, 1-acyl-sn-glycerol-3-phosphate acyltransferase (COG0204; EC 2.3.1.51): BPET_RS02825 (WP_041863440.1, 246 aa), BPET_RS03920 (WP_012247792.1, 245 aa), BPET_RS17485 (WP_173376840.1, 334 aa), BPET_RS22210 (WP_012251205.1, 270 aa)
- CdsA, CDP-diglyceride synthetase (COG0575; EC 2.7.7.41): BPET_RS12785 (WP_012249439.1, 285 aa)
- Cls, Phosphatidylserine/phosphatidylglycerophosphate/cardiolipin synthase (COG1502; EC 2.7.8.8): BPET_RS11950 (WP_012249273.1, 403 aa), BPET_RS13735 (WP_012249621.1, 465 aa), BPET_RS17705 (WP_012250387.1, 485 aa), BPET_RS24510 (WP_012251667.1, 403 aa)
- Psd, Phosphatidylserine decarboxylase (COG0688; EC 4.1.1.65): BPET_RS11825 (WP_012249248.1, 288 aa)
- PgsA, Phosphatidylglycerophosphate synthase (COG0558; EC 2.7.8.5): BPET_RS16505 (WP_012250157.1, 190 aa)
- PgpA, Phosphatidylglycerophosphatase A (COG1267; EC 3.1.3.27): BPET_RS20065 (WP_041863096.1, 168 aa)
- PgpB, Membrane-associated phospholipid phosphatase (COG0671; EC 3.1.3.27): BPET_RS08510 (WP_012248595.1, 250 aa)
Not found in this genome: PlsB (COG2937)
